Organism: Solibacillus silvestris StLB046. Proteins placed by automatic annotation (unreviewed entries).

Sub-pathway: L-ornithine and urea from L-arginine
Step 1 of 1: arginase (EC 3.5.3.1). Genes: SSIL_0265 (F2F4F4)
  L-arginine + H2O = urea + L-ornithine [RHEA:20569]

Pathway: urea cycle (nitrogen metabolism) in Solibacillus silvestris StLB046.
